FMN biosynthesis in Vitreoscilla filiformis

Class: Cofactor biosynthesis. Proteins placed by automatic annotation (unreviewed entries).

Sub-pathway: FMN from riboflavin (ATP route)
Step 1 of 1: riboflavin kinase (EC 2.7.1.26); FAD synthase (EC 2.7.7.2). Genes: VITFI_CDS1565 (A0A221KEW3)
  riboflavin + ATP = FMN + ADP + H(+) [RHEA:14357]
  FMN + ATP + H(+) = FAD + diphosphate [RHEA:17237]
